# Riboflavin metabolism - Syntrophus buswellii
KEGG pathway sbus00740
Organism: Syntrophus buswellii (Prokaryotes > Bacteria > Thermodesulfobacteriota > Syntrophus)
Derived from the reference map by orthology, which does not show that the pathway is active here.
Only part of this genome's gene assignments is listed here.
Class: Metabolism > Metabolism of cofactors and vitamins

## Reactions
- 5-Amino-6-(1-D-ribitylamino)uracil + L-3,4-Dihydroxybutan-2-one 4-phosphate => 6,7-Dimethyl-8-(D-ribityl)lumazine. 5-Amino-6-(1-D-ribitylamino)uracil + L-3,4-Dihydroxybutan-2-one 4-phosphate <=> 6,7-Dimethyl-8-(D-ribityl)lumazine + 2 H2O + Orthophosphate (R04457, EC 2.5.1.78). Catalysed by 6,7-dimethyl-8-ribityllumazine synthase: ribE (ACJ77P_01460).
